A KEGG organism pathway
Organism: Gimesia fumaroli (Prokaryotes > Bacteria > Planctomycetota > Gimesia)
Projected from a reference pathway through KEGG orthologs, so not all of it need apply to this organism.

Genes
* fliE (Enr17x_22330): Flagellar hook-basal body complex protein FliE [K02408]
* fliG (Enr17x_22350): Flagellar motor switch protein FliG [K02410]
* Enr17x_22360: flagellar assembly protein H [K02411]
* yscN (Enr17x_22370): putative ATP synthase YscN [K02412; EC 7.4.2.8]
* fliM (Enr17x_13790): Flagellar motor switch protein FliM [K02416]
* fliN_2 (Enr17x_22470): Flagellar motor switch protein FliN [K02417]
* Enr17x_22480: hypothetical protein [K02418]
* fliP (Enr17x_22490): Flagellar biosynthetic protein FliP precursor [K02419]
* fliQ (Enr17x_22500): Flagellar biosynthetic protein FliQ [K02420]
* Enr17x_22510: flagellar biosynthesis protein FliR [K02421]
* flhA (Enr17x_51120): Flagellar biosynthesis protein FlhA [K02400]
* flhB (Enr17x_22520): Flagellar biosynthetic protein FlhB [K02401]
* Enr17x_22310: flagellar basal body rod protein FlgB [K02387]
* flgC (Enr17x_22320): Flagellar basal-body rod protein FlgC [K02388]
* Enr17x_22410: flagellar basal body rod modification protein [K02389]
* flgE (Enr17x_22420): Flagellar hook protein FlgE [K02390]
* flgG_1 (Enr17x_09870): Flagellar basal-body rod protein FlgG [K02391, K02392]
* flgG_2 (Enr17x_09880): Flagellar basal-body rod protein FlgG [K02392]
* flgH (Enr17x_09900): Flagellar L-ring protein precursor [K02393]
* flgI_2 (Enr17x_09910): Flagellar P-ring protein precursor [K02394]
* Enr17x_09920: flagellar rod assembly protein/muramidase FlgJ [K02395]
* Enr17x_09940: flagellar hook-associated protein FlgK [K02396]
* fliS (Enr17x_02620): Flagellar protein FliS [K02422]
* pomA (Enr17x_22440): Chemotaxis protein PomA [K02556]
* motB_1 (Enr17x_22450): Motility protein B [K02557]
* motB_2 (Enr17x_53450): Motility protein B [K02557]
* motB_3 (Enr17x_58320): Motility protein B [K02557]
* Enr17x_22760: Anti-sigma-28 factor, FlgM [K02398]
* rpoD (Enr17x_20230): RNA polymerase sigma factor RpoD [K03086]
* sigA_1 (Enr17x_25390): RNA polymerase sigma factor SigA [K03086]
* sigA_2 (Enr17x_46270): RNA polymerase sigma factor SigA [K03086]
* sigA_3 (Enr17x_47910): RNA polymerase sigma factor SigA [K03086]
* rpoN (Enr17x_28030): RNA polymerase sigma-54 factor [K03092]
* fliA (Enr17x_51080): RNA polymerase sigma factor FliA [K02405]

Name of this pathway: Flagellar assembly - Gimesia fumaroli
KEGG pathway gfm02040
Class: Cellular Processes > Cell motility
